# RNA processing > organelle machinery > RNA modification > C-to-U RNA editing > PPR-type RNA editing factor activities > RNA editing factor (ECD1)

Organism: Lotus japonicus
Source: MapMan bin assignment (MapMan store resource 543)

Genes assigned to this bin (1):
- lotjagi3g1v0054000

Identifier: 16.6.2.2.4.55
Parent bin: RNA processing > organelle machinery > RNA modification > C-to-U RNA editing > PPR-type RNA editing factor activities
